Lipids in Auraticoccus monumenti MON 2 2
Subsystem of EMBL GEMs Auraticoccus monumenti MON 2 2, a genome-scale metabolic model of Auraticoccus monumenti MON 2 2. It holds 5 reactions and 4 genes.
The model file names no subsystems; reactions are grouped by the subsystem or pathway that their identifiers have in BiGG, VMH, KEGG or MetaCyc, so a group may be only a fragment of its pathway.

1. Acetyl CoA C acyltransferase  decanoyl CoA (ACACT5r_1), EC 2.3.1.16
   Acetyl-CoA + Decanoyl CoA ⇌ 3-Oxododecanoyl-CoA + Coenzyme A  (cytosol)
   Genes: WP_090596003.1

2. Acetyl CoA C acyltransferase  dodecanoyl CoA (ACACT6r_1)
   Acetyl-CoA + Dodecanoyl CoA n C120CoA ⇌ 3-Oxotetradecanoyl-CoA + Coenzyme A  (cytosol)
   Genes: WP_090596003.1

3. Acyl CoA dehydrogenase  2 methylbutnoyl CoA (ACOAD20), EC 1.3.99.2
   O2 + 2 2-Methylbutanoyl-CoA → 2 H2O + 2 Trans-2-Methylbut-2-enoyl-CoA  (cytosol)
   Genes: WP_090592569.1

4. Acyl CoA dehydrogenase  decanoyl CoA (ACOAD4_1), EC 1.1.1, 1.3.99.3
   Nicotinamide adenine dinucleotide + Decanoyl CoA ⇌ Trans-Dec-2-enoyl-CoA + H+ + Nicotinamide adenine dinucleotide - reduced  (cytosol)
   Genes: WP_090593705.1 or WP_090596597.1

5. Acyl CoA dehydrogenase  dodecanoyl CoA (ACOAD5_1)
   Nicotinamide adenine dinucleotide + Dodecanoyl CoA n C120CoA ⇌ H+ + Nicotinamide adenine dinucleotide - reduced + Trans Dodec 2 enoyl CoA  (cytosol)
   Genes: WP_090593705.1 or WP_090596597.1